Protein modification > phosphorylation > TKL protein kinase superfamily > MLK protein kinase families > protein kinase (MLK-II)
Manihot esculenta, MapMan bin assignment (MapMan store resource 540)

Identifier: 18.4.1.31.2
Parent bin: Protein modification > phosphorylation > TKL protein kinase superfamily > MLK protein kinase families

Genes assigned to this bin (3):
- LOC110611823 (E3 ubiquitin-protein ligase KEG)
- manes.16g122800
- manes.04g112200
